# Nutrient uptake > nitrogen assimilation > systemic nitrogen signalling > CEP-receptor kinase (CEPR)

Organism: Helianthus annuus
Source: MapMan bin assignment (PLAZA 5.0)

Genes assigned to this bin (2):
- HanXRQChr09g0253911
- HanXRQChr17g0549631

Identifier: 25.1.1.2
Parent bin: Nutrient uptake > nitrogen assimilation > systemic nitrogen signalling
